One subsystem of EMBL GEMs Myroides injenensis M09 0166, a genome-scale metabolic model of Myroides injenensis M09 0166: 35 reactions and 31 genes.
The model file names no subsystems; reactions are grouped by the subsystem or pathway that their identifiers have in BiGG, VMH, KEGG or MetaCyc, so a group may be only a fragment of its pathway.

1. Arabinose-5-phosphate isomerase, EC 5.3.1.13
   D-Ribulose 5-phosphate ⇌ D-Arabinose 5-phosphate  (cytosol)
   Genes: WP_010252901.1

2. N-acetylmuramate 6-phosphate hydrolase, EC 4.2.1.126
   N-acetylmuramate 6-phosphate + H2O → N-Acetyl-D-glucosamine 6-phosphate + D-Lactate  (cytosol)
   Genes: WP_010255395.1

3. N-acetylmannosamine 6-phosphate epimerase, EC 5.1.3.9
   N-Acetyl-D-mannosamine 6-phosphate ⇌ N-Acetyl-D-glucosamine 6-phosphate  (cytosol)

4. N-acetyl-D-mannosamine kinase, EC 2.7.1.60
   N-Acetyl-D-mannosamine + ATP → N-Acetyl-D-mannosamine 6-phosphate + ADP + H+  (cytosol)

5. L-fucose isomerase, EC 5.3.1.3
   D Arabinose ⇌ D-Ribulose  (cytosol)
   Genes: WP_010255640.1

6. D(-)-tartrate dehydratase, EC 4.2.1.81
   D-tartrate → H2O + Oxaloacetate  (cytosol)
   Genes: WP_010250847.1

7. 2-methylcitrate synthase, EC 2.3.3.5
   H2O + Oxaloacetate + Propanoyl-CoA → 2-Methylcitrate + CoA + H+  (cytosol)

8. 2-methylcitrate dehydratase, EC 4.2.1.79
   2-Methylcitrate → Cis-2-Methylaconitate + H2O  (cytosol)

9. 2-methylisocitrate dehydratase, EC 4.2.1.99
   Cis-2-Methylaconitate + H2O ⇌ Methylisocitrate  (cytosol)
   Genes: WP_010249880.1 or WP_026038815.1

10. Methylisocitrate lyase, EC 4.1.3.30
   Methylisocitrate ⇌ Pyruvate + Succinate  (cytosol)

11. Propanoyl-CoA: succinate CoA-transferase, EC 2.8.3.1
   Propanoyl-CoA + Succinate → Propionate (n-C3:0) + Succinyl-CoA  (cytosol)
   Genes: WP_010251291.1

12. Acetate-CoA ligase (ADP-forming), EC 6.2.1.13
   ATP + CoA + Propionate (n-C3:0) → ADP + Phosphate + Propanoyl-CoA  (cytosol)
   Genes: WP_010254752.1

13. Pyruvate synthase
   2-Oxobutanoate + CoA + Ferredoxin (oxidized form 4:2) ⇌ CO2 + H+ + Propanoyl-CoA + Ferredoxin (reduced form 4:2)  (cytosol)

14. Methylmalonyl-CoA mutase
   Succinyl-CoA → (S)-Methylmalonyl-CoA  (cytosol)
   Genes: WP_010252061.1

15. Methylmalonyl-CoA decarboxylase, EC 4.1.1.9
   H+ + (S)-Methylmalonyl-CoA → CO2 + Propanoyl-CoA  (cytosol)

16. Methylmalonyl-CoA epimerase, EC 5.1.99.1
   (R)-Methylmalonyl-CoA ⇌ (S)-Methylmalonyl-CoA  (cytosol)
   Genes: WP_010249241.1

17. Methylmalonyl-CoA mutase, EC 5.4.99.2
   Succinyl-CoA → (R)-Methylmalonyl-CoA  (cytosol)
   Genes: WP_010252061.1

18. Glycerol-3-phosphate dehydrogenase (NADP), EC 1.1.1.94
   Glycerol 3-phosphate + NADP+ ⇌ Dihydroxyacetone phosphate + H+ + NADPH  (cytosol)
   Genes: WP_010249320.1

19. Tagatose-bisphosphate aldolase, EC 4.1.2.40
   D-Tagatose 1,6-biphosphate ⇌ Dihydroxyacetone phosphate + Glyceraldehyde 3-phosphate  (cytosol)

20. Glucosamine-6-phosphate deaminase, EC 3.5.99.6
   D-Glucosamine 6-phosphate + H2O → D-Fructose 6-phosphate + Ammonium  (cytosol)
   Genes: WP_010249585.1

21. Mannose-6-phosphate isomerase, EC 5.3.1.8
   D-Mannose 6-phosphate ⇌ D-Fructose 6-phosphate  (cytosol)
   Genes: WP_010250629.1 or WP_010252896.1

22. Galactitol-1-phosphate dehydrogenase, EC 1.1.1.251, 1.1.1.
   Galactitol 1-phosphate + NAD+ ⇌ H+ + NADH + D-Tagatose 6-phosphate  (cytosol)

23. Phosphofructokinase, EC 2.7.1.56
   ATP + D-Tagatose 6-phosphate → ADP + H+ + D-Tagatose 1,6-biphosphate  (cytosol)
   Genes: WP_010253722.1

24. Hydroxypyruvate isomerase, EC 5.3.1.22
   Hydroxypyruvate ⇌ 2-Hydroxy-3-oxopropanoate  (cytosol)

25. Hydroxypyruvate reductase (NADH), EC 1.1.1.81
   H+ + Hydroxypyruvate + NADH → (R)-Glycerate + NAD+  (cytosol)
   Genes: WP_010249258.1

26. Ketoinositol reductase
   Myo-Inositol + NADP+ ⇌ H+ + NADPH + 2-Inosose  (cytosol)
   Genes: WP_010256461.1

27. Lactaldehyde dehydrogenase, EC 1.2.1.22
   H2O + L-Lactaldehyde + NAD+ → 2 H+ + L-Lactate + NADH  (cytosol)

28. Phosphoglucomutase, EC 5.4.2.5
   D-Glucose 1-phosphate ⇌ D-Glucose 6-phosphate  (cytosol)
   Genes: WP_010252516.1 or WP_010252958.1 or WP_010255327.1

29. Phosphomannomutase, EC 5.4.2.8
   D-Mannose 1-phosphate ⇌ D-Mannose 6-phosphate  (cytosol)
   Genes: WP_010250971.1 or WP_010256385.1

30. Phosphopentomutase 2 (deoxyribose), EC 5.4.2.7
   2-Deoxy-D-ribose 1-phosphate ⇌ 2-Deoxy-D-ribose 5-phosphate  (cytosol)

31. Deoxyribose-phosphate aldolase, EC 4.1.2.4
   2-Deoxy-D-ribose 5-phosphate → Acetaldehyde + Glyceraldehyde 3-phosphate  (cytosol)
   Genes: WP_026038769.1

32. Aldehyde dehydrogenase (acetaldehyde, NAD), EC 1.2.1.5
   Acetaldehyde + H2O + NAD+ → Acetate + 2 H+ + NADH  (cytosol)
   Genes: WP_010254146.1

33. UDPglucose 4-epimerase, EC 5.1.3.2
   UDPglucose ⇌ UDPgalactose  (cytosol)
   Genes: WP_010249434.1 or WP_010249497.1 or WP_010251871.1 or WP_010253257.1 or WP_010256283.1 or WP_010257060.1

34. Xylose isomerase, EC 5.3.1.5
   D-Glucose ⇌ D-Fructose  (cytosol)

35. Hexokinase (D-fructose:ATP), EC 2.7.1.4
   ATP + D-Fructose → ADP + D-Fructose 6-phosphate + H+  (cytosol)
   Genes: WP_010251599.1

Genes: WP_010252901.1, WP_010254752.1, WP_010255395.1, WP_010254146.1, WP_010255640.1, WP_026038769.1, WP_010250847.1, WP_010249320.1, WP_010249585.1, WP_010251599.1, WP_010249258.1, WP_010256461.1, WP_010250629.1, WP_010252896.1, WP_010249880.1, WP_026038815.1, WP_010249241.1, WP_010252061.1, WP_010253722.1, WP_010252516.1, WP_010252958.1, WP_010255327.1, WP_010250971.1, WP_010256385.1, WP_010251291.1, WP_010249434.1, WP_010249497.1, WP_010251871.1, WP_010253257.1, WP_010256283.1, WP_010257060.1

Subsystem: Alternate Carbon Metabolism